Protein pupylation in Hoyosella subflava DQS3-9A1

Class: Protein modification. Proteins placed by automatic annotation (unreviewed entries).

Other members. Genes: pafA (AS9A_2012, F6ENZ5)
